A KEGG organism pathway
Organism: Elaeis guineensis (African oil palm) (Eukaryotes > Plants > Monocots > Palm family)
Projected from a reference pathway through KEGG orthologs, so not all of it need apply to this organism.

Reaction sequence 1:
(1) L-Glutamate => N-Acetyl-L-glutamate. Acetyl-CoA + L-Glutamate <=> CoA + N-Acetyl-L-glutamate (R00259, EC 2.3.1.1). Catalysed by glutamate N-acetyltransferase / amino-acid N-acetyltransferase: 105056975; amino-acid N-acetyltransferase: 105046297, 105060669.
(2) N-Acetyl-L-glutamate => N-Acetyl-L-glutamate 5-phosphate. ATP + N-Acetyl-L-glutamate <=> ADP + N-Acetyl-L-glutamate 5-phosphate (R02649, EC 2.7.2.8). Catalysed by acetylglutamate kinase: 105054524, 105057684.
(3) N-Acetyl-L-glutamate 5-phosphate => N-Acetyl-L-glutamate 5-semialdehyde. N-Acetyl-L-glutamate 5-semialdehyde + Orthophosphate + NADP+ <=> N-Acetyl-L-glutamate 5-phosphate + NADPH + H+ (R03443, EC 1.2.1.38). Catalysed by N-acetyl-gamma-glutamyl-phosphate reductase: 105060005.
(4) N-Acetyl-L-glutamate 5-semialdehyde => N-Acetylornithine. N-Acetylornithine + 2-Oxoglutarate <=> N-Acetyl-L-glutamate 5-semialdehyde + L-Glutamate (R02283, EC 2.6.1.11). Catalysed by acetylornithine aminotransferase: 105032541, 105057105.
(5) N-Acetylornithine => L-Ornithine. N-Acetylornithine + H2O <=> Acetate + L-Ornithine (R00669, EC 3.5.1.14, 3.5.1.16). Catalysed by acetylornithine deacetylase: 105053869; aminoacylase: 105052838, 105060929. Alternatively: N-Acetylornithine + L-Glutamate <=> L-Ornithine + N-Acetyl-L-glutamate (R02282, EC 2.3.1.35). Catalysed by glutamate N-acetyltransferase / amino-acid N-acetyltransferase: 105056975.

Reaction sequence 2:
(1) Carbamoyl phosphate + L-Ornithine => L-Citrulline. Carbamoyl phosphate + L-Ornithine <=> Orthophosphate + L-Citrulline (R01398, EC 2.1.3.3). Catalysed by ornithine carbamoyltransferase: 105058763.
(2) L-Citrulline + L-Aspartate => N-(L-Arginino)succinate. ATP + L-Citrulline + L-Aspartate <=> AMP + Diphosphate + N-(L-Arginino)succinate (R01954, EC 6.3.4.5). Catalysed by argininosuccinate synthase: 105038658, 105051399.
(3) N-(L-Arginino)succinate => L-Arginine + Fumarate. N-(L-Arginino)succinate <=> Fumarate + L-Arginine (R01086, EC 4.3.2.1). Catalysed by argininosuccinate lyase: 105057393.

Reaction sequence 3 (genes listed for only part of it):
(1) Ammonia => L-Glutamine. ATP + L-Glutamate + Ammonia <=> ADP + Orthophosphate + L-Glutamine (R00253, EC 6.3.1.2). Catalysed by glutamine synthetase: 105035493, 105041104, 105048492, 105053181, 105055426, 105057795, 105058949.
(2) L-Glutamine => Carbamoyl phosphate. 2 ATP + L-Glutamine + HCO3- + H2O <=> 2 ADP + Orthophosphate + L-Glutamate + Carbamoyl phosphate (R00575, EC 6.3.5.5). Catalysed by carbamoyl-phosphate synthase large subunit: 105035054, 105047650; carbamoyl-phosphate synthase small subunit: 105059138.
(3) Carbamoyl phosphate => L-Citrulline. Reaction R01398 (105058763), as in step 1 of reaction sequence 2.
(4) L-Citrulline => N-(L-Arginino)succinate. Reaction R01954 (105038658, 105051399), as in step 2 of reaction sequence 2.
(5) N-(L-Arginino)succinate => L-Arginine. Reaction R01086 (105057393), as in step 3 of reaction sequence 2.
(6) L-Arginine => CO2 + Ammonia. Reaction R13308. No gene is listed for this step.

Further reactions:
N-Acetyl-L-citrulline => L-Citrulline. N-Acetyl-L-citrulline + H2O <=> Acetate + L-Citrulline (R09107, EC 3.5.1.16). Catalysed by acetylornithine deacetylase: 105053869.
L-Arginine => L-Ornithine + Urea. L-Arginine + H2O <=> L-Ornithine + Urea (R00551, EC 3.5.3.1). Catalysed by arginase: 105043264.
L-Glutamate <=> Ammonia. L-Glutamate + NAD+ + H2O <=> 2-Oxoglutarate + Ammonia + NADH + H+ (R00243, EC 1.4.1.3). Catalysed by glutamate dehydrogenase (NAD(P)+): 105034975, 105053917, 105058731.
L-Glutamate <=> Ammonia. L-Glutamate + NADP+ + H2O <=> 2-Oxoglutarate + Ammonia + NADPH + H+ (R00248, EC 1.4.1.3, 1.4.1.4). Catalysed by glutamate dehydrogenase (NAD(P)+): 105034975, 105053917, 105058731; glutamate dehydrogenase (NADP+): 105038023, 105047622.
L-Arginine <=> L-Citrulline. 2 L-Arginine + 4 Oxygen + 3 NADPH + 3 H+ <=> 2 Nitric oxide + 2 L-Citrulline + 3 NADP+ + 4 H2O (R00557, EC 1.14.13.39). Catalysed by nitric oxide-associated protein 1, plant: 105037128.
L-Glutamine => Ammonia. L-Glutamine + H2O <=> L-Glutamate + Ammonia (R00256, EC 6.3.5.5). Catalysed by carbamoyl-phosphate synthase large subunit: 105035054, 105047650; carbamoyl-phosphate synthase small subunit: 105059138.
Urea => Ammonia + HCO3-. Urea + 2 H2O <=> HCO3- + 2 Ammonia (R13420, EC 3.5.1.5). Catalysed by urease: 105051390.
2-Oxoglutarate => L-Glutamate. L-Alanine + 2-Oxoglutarate <=> Pyruvate + L-Glutamate (R00258, EC 2.6.1.2). Catalysed by alanine transaminase: 105041987, 105056662, 105058582; glutamate--glyoxylate aminotransferase: 105049882, 105050532.
2-Oxoglutarate => L-Glutamate. L-Aspartate + 2-Oxoglutarate <=> Oxaloacetate + L-Glutamate (R00355, EC 2.6.1.1). Catalysed by aspartate aminotransferase, chloroplastic: 105060235; aspartate aminotransferase, cytoplasmic: 105044252; aspartate aminotransferase, mitochondrial: 105048107.

Compounds on the reference map, across all species:
CO2; Ammonia; L-Glutamate; 2-Oxoglutarate; L-Aspartate; L-Arginine; L-Glutamine; L-Ornithine; Urea; Fumarate; Carbamoyl phosphate; L-Citrulline; N-Acetylornithine; N-Acetyl-L-glutamate; Urea-1-carboxylate; N-Acetyl-L-glutamate 5-semialdehyde; N-(L-Arginino)succinate; N-Acetyl-L-glutamate 5-phosphate; N-Acetyl-L-citrulline; LysW-L-glutamate; LysW-L-glutamyl 5-phosphate; LysW-L-glutamate 5-semialdehyde; LysW-L-ornithine

Name of this pathway: Arginine biosynthesis - Elaeis guineensis (African oil palm)
KEGG pathway egu00220
Class: Metabolism > Amino acid metabolism

Modules complete in this genome:
Ornithine biosynthesis, glutamate => ornithine (M00028)
Arginine biosynthesis, ornithine => arginine (M00844)

Related pathways:
Citrate cycle (TCA cycle); Pyrimidine metabolism; Alanine, aspartate and glutamate metabolism; Arginine and proline metabolism; D-Amino acid metabolism; Nitrogen metabolism
